Organism: Carpinus fangiana
Source: MapMan bin assignment (PLAZA 5.0)

Component ORC1 (2):
Cfa009762 Cfa026404

Component ORC2 (1):
Cfa018528

Component ORC3 (2):
Cfa016076, Cfa022750

Component ORC4 (2):
Cfa015815, Cfa022174

Component ORC5 (2):
Cfa026360, Cfa003907

MapMan bin: Cell cycle organisation > DNA replication > preinitiation > origin recognition complex
Identifier: 13.2.1.1
Parent bin: Cell cycle organisation > DNA replication > preinitiation
Child terms with annotated genes: Cell cycle organisation > DNA replication > preinitiation > origin recognition complex > component ORC1 (2); Cell cycle organisation > DNA replication > preinitiation > origin recognition complex > component ORC2 (1); Cell cycle organisation > DNA replication > preinitiation > origin recognition complex > component ORC3 (2); Cell cycle organisation > DNA replication > preinitiation > origin recognition complex > component ORC4 (2); Cell cycle organisation > DNA replication > preinitiation > origin recognition complex > component ORC5 (2)
